One subsystem of EMBL GEMs Lactobacillus farraginis DSM 18382 JCM 14108, a genome-scale metabolic model of Lactobacillus farraginis DSM 18382 JCM 14108: 65 reactions and 43 genes.
The model file names no subsystems; reactions are grouped by the subsystem or pathway that their identifiers have in BiGG, VMH, KEGG or MetaCyc, so a group may be only a fragment of its pathway.

1. 4-amino-4-deoxychorismate synthase, EC 2.6.1.85
   Chorismate + L-Glutamine → 4-amino-4-deoxychorismate + L-Glutamate  (cytosol)

2. 4-aminobenzoate synthase, EC 4.1.3.38
   4-amino-4-deoxychorismate → 4-Aminobenzoate + H+ + Pyruvate  (cytosol)
   Genes: WP_035178552.1

3. Dihydrofolate synthase, EC 6.3.2.17
   ATP + Dihydropteroate + L-Glutamate → ADP + 7,8-Dihydrofolate + H+ + Phosphate  (cytosol)
   Genes: WP_035177306.1 or WP_035177722.1

4. Dihydrofolate reductase, EC 1.5.1.3
   7,8-Dihydrofolate + H+ + NADPH ⇌ NADP+ + 5,6,7,8-Tetrahydrofolate  (cytosol)
   Genes: WP_035177645.1

5. Gamma-glutamylcysteine synthetase, EC 6.3.2.2
   ATP + L-Cysteine + L-Glutamate → ADP + Gamma-L-Glutamyl-L-cysteine + H+ + Phosphate  (cytosol)
   Genes: WP_003678278.1 or WP_035178439.1

6. Glutathione synthetase, EC 6.3.2.3
   ATP + Gamma-L-Glutamyl-L-cysteine + Glycine → ADP + Reduced glutathione + H+ + Phosphate  (cytosol)

7. Glutathione oxidoreductase, EC 1.8.1.7
   Oxidized glutathione + H+ + NADPH ⇌ 2 Reduced glutathione + NADP+  (cytosol)
   Genes: WP_035179755.1

8. S-adenosylmethione:2-demthylmenaquinole methyltransferase (menaquinone 8), EC 2.1.1.163
   2-Demethylmenaquinol 8 + S-Adenosyl-L-methionine → S-Adenosyl-L-homocysteine + H+ + Menaquinol 8  (cytosol)

9. L-aspartate oxidase, EC 1.4.3.16
   L-Aspartate + O2 → H+ + Hydrogen peroxide + Iminoaspartate  (cytosol)
   Genes: WP_051996121.1

10. Quinolinate synthase, EC 2.5.1.72
   Dihydroxyacetone phosphate + Iminoaspartate → 2 H2O + Phosphate + Quinolinate  (cytosol)

11. Nicotinate-nucleotide diphosphorylase (carboxylating), EC 2.4.2.19
   2 H+ + 5-Phospho-alpha-D-ribose 1-diphosphate + Quinolinate → CO2 + Nicotinate D-ribonucleotide + Diphosphate  (cytosol)
   Genes: WP_035179925.1

12. 3,4-Dihydroxy-2-butanone-4-phosphate synthase, EC 4.1.99.12
   D-Ribulose 5-phosphate → 3,4-dihydroxy-2-butanone 4-phosphate + Formate + H+  (cytosol)
   Genes: WP_035177837.1

13. Riboflavin synthase, EC 2.5.1.78
   4-(1-D-Ribitylamino)-5-aminouracil + 3,4-dihydroxy-2-butanone 4-phosphate → 6,7-Dimethyl-8-(1-D-ribityl)lumazine + 2 H2O + Phosphate  (cytosol)
   Genes: WP_035177835.1 or WP_035177839.1 or (WP_035177835.1 and WP_035177839.1)

14. Riboflavin synthase, EC 2.5.1.9
   2 6,7-Dimethyl-8-(1-D-ribityl)lumazine → 4-(1-D-Ribitylamino)-5-aminouracil + Riboflavin  (cytosol)
   Genes: WP_035177835.1 or WP_035177839.1 or (WP_035177835.1 and WP_035177839.1)

15. Riboflavin kinase, EC 2.7.1.26
   ATP + Riboflavin → ADP + FMN + H+  (cytosol)

16. FMN adenylyltransferase, EC 2.7.7.2
   ATP + FMN + H+ → FAD + Diphosphate  (cytosol)

17. FMN reductase, EC 1.5.1.42
   FMN + H+ + NADH → Reduced FMN + NAD+  (cytosol)
   Genes: WP_035179927.1

18. GTP cyclohydrolase I, EC 3.5.4.16
   GTP + H2O → 2-Amino-4-hydroxy-6-(erythro-1,2,3-trihydroxypropyl)dihydropteridine triphosphate + Formate + H+  (cytosol)
   Genes: WP_035177719.1

19. Dihydroneopterin triphosphate pyrophosphatase, EC 3.6.1.67
   2-Amino-4-hydroxy-6-(erythro-1,2,3-trihydroxypropyl)dihydropteridine triphosphate + H2O → Dihydroneopterin monophosphate + H+ + Diphosphate  (cytosol)
   Genes: WP_035179056.1 or WP_035179626.1

20. Dihydroneopterin monophosphate dephosphorylase, EC 3.6.1.-
   Dihydroneopterin monophosphate + H2O → Dihydroneopterin + Phosphate  (cytosol)
   Genes: WP_035179056.1

21. GTP cyclohydrolase II (25drapp), EC 3.5.4.25
   GTP + 3 H2O → 2,5-Diamino-6-(ribosylamino)-4-(3H)-pyrimidinone 5'-phosphate + Formate + 2 H+ + Diphosphate  (cytosol)
   Genes: WP_035177837.1

22. Diaminohydroxyphosphoribosylaminopryrimidine deaminase (25drapp), EC 3.5.4.26
   2,5-Diamino-6-(ribosylamino)-4-(3H)-pyrimidinone 5'-phosphate + H+ + H2O → 5-Amino-6-(5'-phosphoribosylamino)uracil + Ammonium  (cytosol)

23. 5-amino-6-(5-phosphoribosylamino)uracil reductase, EC 1.1.1.193
   5-Amino-6-(5'-phosphoribosylamino)uracil + H+ + NADPH → 5-Amino-6-(5'-phosphoribitylamino)uracil + NADP+  (cytosol)
   Genes: WP_081759831.1 or (WP_035177835.1 and WP_035177839.1)

24. Pyrimidine phosphatase, EC 3.1.3.-
   5-Amino-6-(5'-phosphoribitylamino)uracil + H2O → 4-(1-D-Ribitylamino)-5-aminouracil + Phosphate  (cytosol)
   Genes: WP_035177835.1 and WP_035177839.1

25. GTP diphosphokinase, EC 2.7.6.5
   ATP + GTP → AMP + Guanosine 3'-diphosphate 5'-triphosphate + H+  (cytosol)
   Genes: WP_035178328.1

26. Guanosine 3'-diphosphate 5'-triphosphate 3'-diphosphatase, EC 3.1.7.2
   Guanosine 3'-diphosphate 5'-triphosphate + H2O → GTP + Diphosphate  (cytosol)

27. Hydroxyethylthiazole kinase, EC 2.7.1.50
   4-Methyl-5-(2-hydroxyethyl)-thiazole + ATP → 4-Methyl-5-(2-phosphoethyl)-thiazole + ADP + H+  (cytosol)
   Genes: WP_035179593.1

28. Thiamine-phosphate diphosphorylase, EC 2.5.1.3
   2-Methyl-4-amino-5-hydroxymethylpyrimidine diphosphate + 4-Methyl-5-(2-phosphoethyl)-thiazole + H+ → Diphosphate + Thiamin monophosphate  (cytosol)
   Genes: WP_035179598.1 or WP_035181214.1

29. Thiamine-phosphate kinase, EC 2.7.4.16
   ATP + Thiamin monophosphate → ADP + Thiamine diphosphate  (cytosol)

30. Acidphosphatase, EC 3.1.3.2
   2 H2O + Thiamine diphosphate → H+ + 2 Phosphate + Thiamin  (cytosol)

31. Hydroxymethylpyrimidine kinase (ATP), EC 2.7.1.49
   4-Amino-5-hydroxymethyl-2-methylpyrimidine + ATP → 4-Amino-2-methyl-5-phosphomethylpyrimidine + ADP + H+  (cytosol)
   Genes: WP_035179596.1

32. Phosphomethylpyrimidine kinase, EC 2.7.4.7
   4-Amino-2-methyl-5-phosphomethylpyrimidine + ATP → 2-Methyl-4-amino-5-hydroxymethylpyrimidine diphosphate + ADP  (cytosol)
   Genes: WP_035179596.1

33. 2-Methyl-4-amino-5-hydroxymethylpyrimidine diphosphatase
   2-Methyl-4-amino-5-hydroxymethylpyrimidine diphosphate + H2O → 4-Amino-2-methyl-5-phosphomethylpyrimidine + H+ + Phosphate  (cytosol)
   Genes: WP_035177448.1

34. Isochorismate synthase, EC 5.4.4.2
   Chorismate ⇌ Isochorismate  (cytosol)

35. Isopentenyl-diphosphate D-isomerase, EC 5.3.3.2
   Isopentenyl diphosphate ⇌ Dimethylallyl diphosphate  (cytosol)
   Genes: WP_035177673.1

36. Dimethylallyltranstransferase, EC 2.5.1.1
   Dimethylallyl diphosphate + Isopentenyl diphosphate → Geranyl diphosphate + Diphosphate  (cytosol)
   Genes: WP_035178589.1

37. Geranyltranstransferase, EC 2.5.1.10
   Geranyl diphosphate + Isopentenyl diphosphate → Farnesyl diphosphate + Diphosphate  (cytosol)
   Genes: WP_035178589.1

38. Octaprenyl pyrophosphate synthase, EC 2.5.1.90
   Farnesyl diphosphate + 5 Isopentenyl diphosphate → All-trans-Octaprenyl diphosphate + 5 Diphosphate  (cytosol)

39. 1,4-dihydroxy-2-naphthoate octaprenyltransferase
   1,4-Dihydroxy-2-naphthoate + All-trans-Octaprenyl diphosphate → 2-Demethylmenaquinone 8 + CO2 + H+ + Diphosphate  (cytosol)

40. 3-methyl-2-oxobutanoate hydroxymethyltransferase, EC 2.1.2.11
   3-Methyl-2-oxobutanoate + H2O + 5,10-Methylenetetrahydrofolate → 2-Dehydropantoate + 5,6,7,8-Tetrahydrofolate  (cytosol)

41. 2-dehydropantoate 2-reductase, EC 1.1.1.169
   2-Dehydropantoate + H+ + NADPH → NADP+ + (R)-Pantoate  (cytosol)
   Genes: WP_035178971.1

42. Pantothenate synthase, EC 6.3.2.1
   Beta-Alanine + ATP + (R)-Pantoate → AMP + H+ + (R)-Pantothenate + Diphosphate  (cytosol)

43. Pantothenate kinase, EC 2.7.1.33
   ATP + (R)-Pantothenate → D-4'-Phosphopantothenate + ADP + H+  (cytosol)
   Genes: WP_035179500.1

44. Phosphopantothenate-cysteine ligase, EC 6.3.2.5
   D-4'-Phosphopantothenate + CTP + L-Cysteine → N-((R)-4-Phosphopantothenoyl)-L-cysteine + CMP + H+ + Diphosphate  (cytosol)
   Genes: WP_081759867.1

45. Phosphopantothenoylcysteine decarboxylase, EC 4.1.1.36
   N-((R)-4-Phosphopantothenoyl)-L-cysteine + H+ → CO2 + Pantetheine 4'-phosphate  (cytosol)
   Genes: WP_081759867.1

46. Pantetheine-phosphate adenylyltransferase, EC 2.7.7.3
   ATP + H+ + Pantetheine 4'-phosphate → Dephospho-CoA + Diphosphate  (cytosol)
   Genes: WP_035179267.1

47. Dephospho-CoA kinase, EC 2.7.1.24
   ATP + Dephospho-CoA → ADP + CoA + H+  (cytosol)
   Genes: WP_035178522.1

48. NAD diphosphatase, EC 3.6.1.9
   H2O + NAD+ → AMP + 2 H+ + NMN  (cytosol)
   Genes: WP_035179212.1

49. NAD kinase, EC 2.7.1.23
   ATP + NAD+ → ADP + H+ + NADP+  (cytosol)
   Genes: WP_035178326.1

50. NAD nucleosidase, EC 3.5.1.-
   H2O + NAD+ → ADPribose + H+ + Nicotinamide  (cytosol)

51. Nicotinamidase, EC 3.5.1.19
   H2O + Nicotinamide → Nicotinate + Ammonium  (cytosol)
   Genes: WP_035177473.1 or WP_035178622.1

52. NADP phosphatase, EC 3.1.3.-
   H2O + NADP+ → NAD+ + Phosphate  (cytosol)

53. NAD synthase (nh3), EC 6.3.1.5
   ATP + Deamino-NAD+ + Ammonium → AMP + H+ + NAD+ + Diphosphate  (cytosol)
   Genes: WP_035179285.1

54. Pyridoxal kinase, EC 2.7.1.35
   ATP + Pyridoxal → ADP + H+ + Pyridoxal 5'-phosphate  (cytosol)

55. D-alanine transaminase
   D-Alanine + Pyridoxal 5'-phosphate → Pyridoxamine 5'-phosphate + Pyruvate  (cytosol)
   Genes: WP_035177393.1

56. Hypothetical enyme, EC 3.1.3.74
   H2O + Pyridoxamine 5'-phosphate → Phosphate + Pyridoxamine  (cytosol)
   Genes: WP_035177192.1

57. Pyridoxamine 5'-phosphate oxidase, EC 1.4.3.5
   H2O + O2 + Pyridoxamine 5'-phosphate → Hydrogen peroxide + Ammonium + Pyridoxal 5'-phosphate  (cytosol)

58. Alanine transaminase
   L-Alanine + Pyridoxal 5'-phosphate → Pyridoxamine 5'-phosphate + Pyruvate  (cytosol)
   Genes: WP_035177393.1

59. O-succinylbenzoate-CoA synthase, EC 4.2.1.113
   2-Succinyl-6-hydroxy-2,4-cyclohexadiene-1-carboxylate → H2O + O-Succinylbenzoate  (cytosol)
   Genes: WP_035177432.1

60. O-succinylbenzoate-CoA ligase, EC 6.2.1.26
   ATP + CoA + O-Succinylbenzoate → AMP + Diphosphate + O-Succinylbenzoyl-CoA  (cytosol)
   Genes: WP_035181183.1

61. Naphthoate synthase, EC 4.1.3.36
   O-Succinylbenzoyl-CoA → CoA + 1,4-Dihydroxy-2-naphthoate  (cytosol)
   Genes: WP_035181181.1

62. 4-Hydroxy-L-threonine kinase, EC 2.7.1
   4-Hydroxy-L-threonine + ATP → ADP + H+ + O-Phospho-4-hydroxy-L-threonine  (cytosol)

63. 4-Hydroxy-L-threonine synthase, EC 4.2.3.1
   H2O + O-Phospho-4-hydroxy-L-threonine → 4-Hydroxy-L-threonine + Phosphate  (cytosol)
   Genes: WP_035180703.1

64. Pyridoxine 5-phosphate phosphatase, EC 3.1.3.74
   H2O + Pyridoxine 5'-phosphate → Phosphate + Pyridoxine  (cytosol)
   Genes: WP_035177192.1 or WP_035177671.1 or WP_035180079.1

65. Pyridoxine kinase, EC 2.7.1.35
   ATP + Pyridoxine → ADP + H+ + Pyridoxine 5'-phosphate  (cytosol)

Genes: WP_035177448.1, WP_035180703.1, WP_035178552.1, WP_035177393.1, WP_081759831.1, WP_035177835.1, WP_035177839.1, WP_051996121.1, WP_035177837.1, WP_035177645.1, WP_035177306.1, WP_035177722.1, WP_035178589.1, WP_035179056.1, WP_035179626.1, WP_035178522.1, WP_035178971.1, WP_035179927.1, WP_003678278.1, WP_035178439.1, WP_035179755.1, WP_035177719.1, WP_035178328.1, WP_035179593.1, WP_035179596.1, WP_035177192.1, WP_035177673.1, WP_035179212.1, WP_035178326.1, WP_035179285.1, WP_035177473.1, WP_035178622.1, WP_035179925.1, WP_035181181.1, WP_035177671.1, WP_035180079.1, WP_035179500.1, WP_081759867.1, WP_035179267.1, WP_035181183.1, WP_035177432.1, WP_035179598.1, WP_035181214.1

Subsystem: Cofactor and Prosthetic Group Biosynthesis